L-lysine biosynthesis via DAP pathway in Pseudomonas xionganensis

Class: Amino-acid biosynthesis. Proteins placed by automatic annotation (unreviewed entries).

Sub-pathway: (S)-tetrahydrodipicolinate from L-aspartate
Step 1 of 4: aspartate kinase (EC 2.7.2.4). Genes: GJV18_13505 (A0A6I4KUJ1)
  L-aspartate + ATP = 4-phospho-L-aspartate + ADP [RHEA:23776]
Step 2 of 4: aspartate-semialdehyde dehydrogenase (EC 1.2.1.11). Genes: asd (GJV18_18380, A0A6I4KYX2)
  L-aspartate 4-semialdehyde + phosphate + NADP(+) = 4-phospho-L-aspartate + NADPH + H(+) [RHEA:24284]
Step 3 of 4: 4-hydroxy-tetrahydrodipicolinate synthase (EC 4.3.3.7). Genes: dapA (GJV18_08425, A0A6I4KX47)
  L-aspartate 4-semialdehyde + pyruvate = (2S,4S)-4-hydroxy-2,3,4,5-tetrahydrodipicolinate + H2O + H(+) [RHEA:34171]
Step 4 of 4: 4-hydroxy-tetrahydrodipicolinate reductase (EC 1.17.1.8). Genes: dapB (GJV18_15270, A0A6I4KVG2)
  (S)-2,3,4,5-tetrahydrodipicolinate + NADP(+) + H2O = (2S,4S)-4-hydroxy-2,3,4,5-tetrahydrodipicolinate + NADPH + H(+) [RHEA:35331]
  (S)-2,3,4,5-tetrahydrodipicolinate + NAD(+) + H2O = (2S,4S)-4-hydroxy-2,3,4,5-tetrahydrodipicolinate + NADH + H(+) [RHEA:35323]

Sub-pathway: LL-2,6-diaminopimelate from (S)-tetrahydrodipicolinate (succinylase route)
Step 1 of 3: 2,3,4,5-tetrahydropyridine-2,6-dicarboxylate N-succinyltransferase (EC 2.3.1.117). Genes: dapD (GJV18_13920, A0A6I4L022)
  (S)-2,3,4,5-tetrahydrodipicolinate + succinyl-CoA + H2O = (S)-2-succinylamino-6-oxoheptanedioate + CoA [RHEA:17325]
Step 3 of 3: succinyl-diaminopimelate desuccinylase (EC 3.5.1.18). Genes: dapE (GJV18_13945, A0A6I4KWH7)
  N-succinyl-(2S,6S)-2,6-diaminopimelate + H2O = (2S,6S)-2,6-diaminopimelate + succinate [RHEA:22608]

Sub-pathway: DL-2,6-diaminopimelate from LL-2,6-diaminopimelate
Step 1 of 1: diaminopimelate epimerase (EC 5.1.1.7). Genes: dapF (GJV18_00870, A0A6I4KVP4)
  (2S,6S)-2,6-diaminopimelate = meso-2,6-diaminopimelate [RHEA:15393]

Sub-pathway: L-lysine from DL-2,6-diaminopimelate
Step 1 of 1: diaminopimelate decarboxylase (EC 4.1.1.20). Genes: lysA (GJV18_00865, A0A6I4KTB5)
  meso-2,6-diaminopimelate + H(+) = L-lysine + CO2 [RHEA:15101]
